EMBL GEMs Pseudarthrobacter chlorophenolicus A6: Transport
Organism: Pseudarthrobacter chlorophenolicus A6
99 reactions and 104 genes.
The model file names no subsystems; reactions are grouped by the subsystem or pathway that their identifiers have in BiGG, VMH, KEGG or MetaCyc, so a group may be only a fragment of its pathway.

1. 2 Phosphoglycolate transport inout via proton symport (2PGLYCt6)
   H+ [extracellular space] + 2-Phosphoglycolate [extracellular space] <-> 2-Phosphoglycolate [cytosol] + H+ [cytosol]

2. L arabinitol transport via passive diffusion (ABTt_1)
   L Arabinitol [extracellular space] <-> L Arabinitol [cytosol]

3. Acetoin transport via ABC system (ACTNabc)
   ATP [cytosol] + H2O [cytosol] + R Acetoin [extracellular space] -> ADP [cytosol] + H+ [cytosol] + Phosphate [cytosol] + R Acetoin [cytosol]

4. ACYSBMNt
   Acetyl-cystine-bimane [cytosol] <-> Acetyl-cystine-bimane [extracellular space]

5. L-arabinose transport via ABC system (ARBabc), EC 3.6.3.17
   ATP [cytosol] + H2O [cytosol] + L-Arabinose [extracellular space] -> ADP [cytosol] + L-Arabinose [cytosol] + H+ [cytosol] + Phosphate [cytosol]
   Genes: WP_012630992.1 or (WP_015938716.1 and WP_043794772.1 and WP_050767178.1)

6. L-arabinose transport via proton symport (ARBt2r)
   L-Arabinose [extracellular space] + H+ [extracellular space] <-> L-Arabinose [cytosol] + H+ [cytosol]
   Genes: WP_015936009.1 or WP_015938618.1

7. Arbutin transport via PEPPyr PTS (ARBTpts)
   Phosphoenolpyruvate [cytosol] + Arbutin [extracellular space] -> Arbutin 6-phosphate [cytosol] + Pyruvate [cytosol]
   Genes: WP_015936264.1 and WP_015936267.1 and WP_015938938.1

8. L asparagine reversible transport via proton symport (ASNt2r)
   L-Asparagine [extracellular space] + H+ [extracellular space] <-> L-Asparagine [cytosol] + H+ [cytosol]
   Genes: WP_015938906.1

9. Beta Alanine transport in via proton symport (BALAt2r)
   Beta-Alanine [extracellular space] + H+ [extracellular space] -> Beta-Alanine [cytosol] + H+ [cytosol]
   Genes: WP_015938729.1 or WP_015939037.1

10. BMNt
   Bimane [cytosol] <-> Bimane [extracellular space]

11. Cadmium transport out via ABC system (CD2abc1), EC 3.6.3.46
   ATP [cytosol] + Cadmium [cytosol] + H2O [cytosol] -> ADP [cytosol] + H+ [cytosol] + Phosphate [cytosol] + Cadmium [extracellular space]
   Genes: WP_015937270.1

12. Choline transport via ABC system (CHLabc)
   ATP [cytosol] + H2O [cytosol] + Choline [extracellular space] -> ADP [cytosol] + Choline [cytosol] + H+ [cytosol] + Phosphate [cytosol]
   Genes: WP_015937729.1 and WP_015937730.1 and WP_015937731.1 and WP_043794056.1

13. Citrate transport in via Mg complex (CITt10)
   Citrate [extracellular space] + H+ [extracellular space] + Magnesium [extracellular space] -> Citrate [cytosol] + H+ [cytosol] + Magnesium [cytosol]
   Genes: WP_015936561.1

14. Citrate transport in via Mn complex (CITt11)
   Citrate [extracellular space] + H+ [extracellular space] + Mn2+ [extracellular space] -> Citrate [cytosol] + H+ [cytosol] + Mn2+ [cytosol]
   Genes: WP_015936561.1

15. Citrate transport in via Ni complex (CITt12)
   Citrate [extracellular space] + H+ [extracellular space] + Nickel [extracellular space] -> Citrate [cytosol] + H+ [cytosol] + Nickel [cytosol]
   Genes: WP_015936561.1

16. Citrate transport in via Ca complex (CITt14)
   Calcium [extracellular space] + Citrate [extracellular space] + H+ [extracellular space] -> Calcium [cytosol] + Citrate [cytosol] + H+ [cytosol]
   Genes: WP_015936561.1

17. Chloride transport via proton antiport (2:1) (periplasm) (CLt3r_2)
   H+ [cytosol] + 2 Chloride [extracellular space] <-> 2 Chloride [cytosol] + H+ [extracellular space]

18. L-carnitine transport via ABC system (CRNabc)
   ATP [cytosol] + H2O [cytosol] + L-Carnitine [extracellular space] -> ADP [cytosol] + L-Carnitine [cytosol] + H+ [cytosol] + Phosphate [cytosol]
   Genes: WP_015937729.1 and WP_015937730.1 and WP_015937731.1 and WP_043794056.1

19. Diacetyl transport out via proton antiport (DACTt3)
   H+ [extracellular space] + Diacetyl [cytosol] -> H+ [cytosol] + Diacetyl [extracellular space]

20. D-alanine transport via proton symport (DALAt2r)
   D-Alanine [extracellular space] + H+ [extracellular space] <-> D-Alanine [cytosol] + H+ [cytosol]
   Genes: WP_015935765.1

21. Dipeptide transport via ABC system  cgly (DIPEPabc15)
   ATP [cytosol] + H2O [cytosol] + Cys-Gly [extracellular space] -> ADP [cytosol] + Cys-Gly [cytosol] + H+ [cytosol] + Phosphate [cytosol]
   Genes: WP_012630768.1 and WP_012630770.1 and WP_015937715.1 and WP_015938953.1

22. D-serine transport via proton symport (DSERt2)
   H+ [extracellular space] + D-Serine [extracellular space] <-> H+ [cytosol] + D-Serine [cytosol]
   Genes: WP_015935765.1

23. Iron (II) transport via ABC system (FE2abc)
   ATP [cytosol] + H2O [cytosol] + Fe2+ [extracellular space] -> ADP [cytosol] + Fe2+ [cytosol] + H+ [cytosol] + Phosphate [cytosol]
   Genes: WP_015937329.1

24. D-fructose transport via PEP:Pyr PTS (FRUpts)
   Phosphoenolpyruvate [cytosol] + D-Fructose [extracellular space] -> D-Fructose 1-phosphate [cytosol] + Pyruvate [cytosol]
   Genes: WP_015935751.1 or WP_015937754.1 or (WP_015935751.1 and WP_015936267.1 and WP_015938938.1)

25. D-fructose transport in via proton symport (periplasm) (FRUt3)
   D-Fructose [periplasm] + H+ [periplasm] -> D-Fructose [cytosol] + H+ [cytosol]
   Genes: WP_015938925.1

26. Fumarate reversible transport via symport (FUMt2r)
   Fumarate [extracellular space] + H+ [extracellular space] <-> Fumarate [cytosol] + H+ [cytosol]
   Genes: WP_015935667.1 or WP_015936739.1

27. D galactose transport in via proton symport (GALt2)
   D-Galactose [extracellular space] + H+ [extracellular space] -> D-Galactose [cytosol] + H+ [cytosol]
   Genes: WP_015938618.1

28. D gluconate transport via proton symport (GLCNt2ir)
   H+ [extracellular space] + D Gluconate [extracellular space] -> H+ [cytosol] + D Gluconate [cytosol]
   Genes: WP_015936350.1

29. D-gluconate transport via proton symport, reversible (GLCNt2r)
   D-Gluconate [extracellular space] + H+ [extracellular space] <-> D-Gluconate [cytosol] + H+ [cytosol]
   Genes: WP_015935732.1 or WP_015936350.1

30. D-glucuronate transport via proton symport, reversible (GLCURt2r)
   D-Glucuronate [extracellular space] + H+ [extracellular space] <-> D-Glucuronate [cytosol] + H+ [cytosol]
   Genes: WP_015936937.1

31. L-glutamine transport via ABC system (GLNabc), EC 3.6.3.21
   ATP [cytosol] + H2O [cytosol] + L-Glutamine [extracellular space] -> ADP [cytosol] + L-Glutamine [cytosol] + H+ [cytosol] + Phosphate [cytosol]
   Genes: WP_015937697.1 and WP_015937698.1 and WP_015937699.1 and WP_015937700.1

32. L-glutamate transport via ABC system (GLUabc), EC 3.6.3.21
   ATP [cytosol] + H2O [cytosol] + L-Glutamate [extracellular space] -> ADP [cytosol] + L-Glutamate [cytosol] + H+ [cytosol] + Phosphate [cytosol]
   Genes: WP_015937991.1 and WP_015937992.1

33. L glutamate transport via proton symport  reversible (GLUt2r)
   L-Glutamate [extracellular space] + H+ [extracellular space] <-> L-Glutamate [cytosol] + H+ [cytosol]
   Genes: WP_015936535.1

34. Glucan transport via ATP transporter (GLUCAN2abc)
   ATP [cytosol] + H2O [cytosol] + Beta-1,3/1,4-glucan (Barley, n=6, Glc beta1->3,4 Glc) [extracellular space] -> ADP [cytosol] + H+ [cytosol] + Phosphate [cytosol] + Beta-1,3/1,4-glucan (Barley, n=6, Glc beta1->3,4 Glc) [cytosol]

35. Glucan transport via ATP transporter (GLUCANabc)
   ATP [cytosol] + H2O [cytosol] + Beta-1,3/1,4-glucan (Barley, n=4, Glc beta1->3,4 Glc) [extracellular space] -> ADP [cytosol] + H+ [cytosol] + Phosphate [cytosol] + Beta-1,3/1,4-glucan (Barley, n=4, Glc beta1->3,4 Glc) [cytosol]

36. Na+/glutamate symport (GLUt4)
   L-Glutamate [extracellular space] + Sodium [extracellular space] -> L-Glutamate [cytosol] + Sodium [cytosol]
   Genes: WP_015936535.1

37. Glycine transport via ABC system (GLYabcpp)
   ATP [cytosol] + H2O [cytosol] + Glycine [periplasm] -> ADP [cytosol] + Glycine [cytosol] + H+ [cytosol] + Phosphate [cytosol]
   Genes: WP_015936111.1 and WP_015936442.1 and WP_015936444.1 and WP_015936445.1 and WP_081434842.1

38. Glycine betaine transport via ABC system (GLYBabc)
   ATP [cytosol] + H2O [cytosol] + Glycine betaine [extracellular space] -> ADP [cytosol] + Glycine betaine [cytosol] + H+ [cytosol] + Phosphate [cytosol]
   Genes: WP_015937729.1 and WP_015937730.1 and WP_015937731.1 and WP_043794056.1

39. Glycine betaine transport via proton symport, reversible (GLYBt2r)
   Glycine betaine [extracellular space] + H+ [extracellular space] <-> Glycine betaine [cytosol] + H+ [cytosol]
   Genes: WP_012630818.1 or WP_015938494.1

40. Sn-Glycerol 3-phosphate transport via ABC system (GLYC3Pabc), EC 3.6.3.20
   ATP [cytosol] + H2O [cytosol] + Glycerol 3-phosphate [extracellular space] -> ADP [cytosol] + Glycerol 3-phosphate [cytosol] + H+ [cytosol] + Phosphate [cytosol]
   Genes: WP_015936086.1 and WP_015937830.1 and WP_015937831.1 and WP_015937832.1

41. Glycerol transport via uniport (facilitated diffusion) (GLYCt1)
   Glycerol [extracellular space] -> Glycerol [cytosol]
   Genes: WP_015937179.1

42. Hexadecanoate transport via proton symport (HDCAt2pp)
   H+ [periplasm] + Hexadecanoate (n-C16:0) [periplasm] -> H+ [cytosol] + Hexadecanoate (n-C16:0) [cytosol]
   Genes: WP_015938190.1

43. Hexanesulfonate transport via ABC system (HEXSabc)
   ATP [cytosol] + H2O [cytosol] + Hexanesulfonate [extracellular space] -> ADP [cytosol] + H+ [cytosol] + Phosphate [cytosol] + Hexanesulfonate [cytosol]

44. L histidine reversible transport via proton symport (HISt2r)
   H+ [extracellular space] + L-Histidine [extracellular space] <-> H+ [cytosol] + L-Histidine [cytosol]
   Genes: WP_015936357.1

45. Hydroquinone transport inout via proton symport (HQNt6)
   H+ [extracellular space] + Hydroquinone [extracellular space] <-> H+ [cytosol] + Hydroquinone [cytosol]

46. Isocitrate transport in via Mg complex (ICITt10)
   H+ [extracellular space] + Magnesium [extracellular space] + Isocitrate [extracellular space] -> H+ [cytosol] + Isocitrate [cytosol] + Magnesium [cytosol]
   Genes: WP_015936561.1

47. Inositol transport in via proton symport (INSTt2)
   H+ [extracellular space] + Myo-Inositol [extracellular space] <-> H+ [cytosol] + Myo-Inositol [cytosol]
   Genes: WP_015936162.1

48. Lactose transport via ABC system (import) (LCTSabc)
   ATP [cytosol] + H2O [cytosol] + Lactose [extracellular space] -> ADP [cytosol] + H+ [cytosol] + Lactose [cytosol] + Phosphate [cytosol]
   Genes: (WP_015935723.1 and WP_015936113.1 and WP_015938280.1) or (WP_015936951.1 and WP_015938717.1 and WP_085931254.1)

49. L LACt3 (L_LACt3)
   L-Lactate [cytosol] + H+ [extracellular space] -> H+ [cytosol] + L-Lactate [extracellular space]
   Genes: WP_015936240.1

50. Laminoribiose transport via ABC-transporter (LMN2abc)
   ATP [cytosol] + H2O [cytosol] + Laminaribiose [extracellular space] -> ADP [cytosol] + H+ [cytosol] + Phosphate [cytosol] + Laminaribiose [cytosol]

51. L lysine transport out via proton antiport reversible (LYSt3r)
   L-Lysine [cytosol] + H+ [extracellular space] -> H+ [cytosol] + L-Lysine [extracellular space]
   Genes: WP_015935807.1

52. L malate reversible transport via proton symport (MALt2r)
   H+ [extracellular space] + L-Malate [extracellular space] <-> H+ [cytosol] + L-Malate [cytosol]
   Genes: WP_015935667.1 or WP_015936739.1

53. Maltose transport via ABC system (MALTabc), EC 3.6.3.19
   ATP [cytosol] + H2O [cytosol] + Maltose [extracellular space] -> ADP [cytosol] + H+ [cytosol] + Maltose [cytosol] + Phosphate [cytosol]
   Genes: WP_015938271.1 and WP_015938682.1 and WP_015938683.1

54. Maltose transport via PEP:Pyr PTS (MALTpts)
   Phosphoenolpyruvate [cytosol] + Maltose [extracellular space] -> Maltose 6'-phosphate [cytosol] + Pyruvate [cytosol]

55. Magnesium transport in/out via permease (no H+) (MGt5)
   Magnesium [extracellular space] -> Magnesium [cytosol]
   Genes: WP_015937687.1 or WP_015937740.1

56. Manganese transport via ABC system (MNabc), EC 3.6.3.35
   ATP [cytosol] + H2O [cytosol] + Mn2+ [extracellular space] -> ADP [cytosol] + H+ [cytosol] + Mn2+ [cytosol] + Phosphate [cytosol]
   Genes: WP_015937551.1 and WP_015937552.1 and WP_015937553.1

57. Mannitol transport via PEP:Pyr PTS (MNLpts)
   Phosphoenolpyruvate [cytosol] + D-Mannitol [extracellular space] -> D-Mannitol 1-phosphate [cytosol] + Pyruvate [cytosol]

58. Manganese transport in via proton symport (MNt2)
   H+ [extracellular space] + Mn2+ [extracellular space] -> H+ [cytosol] + Mn2+ [cytosol]
   Genes: WP_015938227.1 or WP_081434825.1

59. Sodium proton antiporter (H:NA is 2) (NAt3_2)
   Sodium [cytosol] + 2 H+ [extracellular space] -> 2 H+ [cytosol] + Sodium [extracellular space]
   Genes: WP_015938184.1

60. Nickel transport via ABC system (NIabc), EC 3.6.3.24
   ATP [cytosol] + H2O [cytosol] + Nickel [extracellular space] -> ADP [cytosol] + H+ [cytosol] + Nickel [cytosol] + Phosphate [cytosol]
   Genes: WP_015935623.1 or (WP_015935623.1 and WP_015937577.1)

61. O-antigen unit (O5) translocase (OAO5t3pp)
   H+ [periplasm] + Undecaprenyl diphosphate galactose-rhamnose-mannose-abequose-acetyl [cytosol] -> H+ [cytosol] + Undecaprenyl diphosphate galactose-rhamnose-mannose-abequose-acetyl [periplasm]

62. O-antigen unit (O5) translocase (OAO5t3ex)
   Undecaprenyl diphosphate galactose-rhamnose-mannose-abequose-acetyl [periplasm] -> Undecaprenyl diphosphate galactose-rhamnose-mannose-abequose-acetyl [extracellular space]

63. Phosphate transport via ABC system (PIabc), EC 3.6.3.27
   ATP [cytosol] + H2O [cytosol] + Phosphate [extracellular space] -> ADP [cytosol] + H+ [cytosol] + 2 Phosphate [cytosol]
   Genes: WP_015935591.1

64. L-proline transport via ABC system (PROabc)
   ATP [cytosol] + H2O [cytosol] + L-Proline [extracellular space] -> ADP [cytosol] + H+ [cytosol] + Phosphate [cytosol] + L-Proline [cytosol]
   Genes: WP_015937729.1 and WP_015937730.1 and WP_015937731.1 and WP_043794056.1

65. Raffinose transport in via proton symport (RAFFINt2)
   H+ [extracellular space] + Raffinose [extracellular space] -> H+ [cytosol] + Raffinose [cytosol]

66. D-ribose transport via ABC system (RIBabc), EC 3.6.3.17
   ATP [cytosol] + H2O [cytosol] + D-Ribose [extracellular space] -> ADP [cytosol] + H+ [cytosol] + Phosphate [cytosol] + D-Ribose [cytosol]
   Genes: WP_012623588.1 and WP_012623589.1 and WP_012630852.1

67. Nicotinamide riboside transport into periplasm (RNAMtex)
   N Ribosylnicotinamide C11H15N2O5 [extracellular space] -> N Ribosylnicotinamide C11H15N2O5 [periplasm]

68. Nicotinamide riboside transport (RNAMtpp)
   N Ribosylnicotinamide C11H15N2O5 [periplasm] -> N Ribosylnicotinamide C11H15N2O5 [cytosol]
   Genes: WP_015937743.1

69. L-serine transport via ABC system (periplasm) (SERabcpp)
   ATP [cytosol] + H2O [cytosol] + L-Serine [periplasm] -> ADP [cytosol] + H+ [cytosol] + Phosphate [cytosol] + L-Serine [cytosol]
   Genes: WP_015936111.1 and WP_015936442.1 and WP_015936444.1 and WP_015936445.1 and WP_081434842.1

70. L serine reversible transport via proton symport (SERt2r)
   H+ [extracellular space] + L-Serine [extracellular space] <-> H+ [cytosol] + L-Serine [cytosol]
   Genes: WP_015935765.1

71. SKMt2
   H+ [extracellular space] + Shikimate [extracellular space] <-> H+ [cytosol] + Shikimate [cytosol]
   Genes: WP_015936528.1

72. Sulfate transport in via proton symport (SO4t2)
   H+ [extracellular space] + Sulfate [extracellular space] -> H+ [cytosol] + Sulfate [cytosol]
   Genes: WP_012630811.1

73. Spermidine transport via ABC system (SPMDabc), EC 3.6.3.31
   ATP [cytosol] + H2O [cytosol] + Spermidine [extracellular space] -> ADP [cytosol] + H+ [cytosol] + Phosphate [cytosol] + Spermidine [cytosol]

74. Sulfur diffusion (St)
   Sulfur [extracellular space] <-> Sulfur [cytosol]
   Genes: none (spontaneous)

75. Sucrose transport via PEP:Pyr PTS (SUCpts)
   Phosphoenolpyruvate [cytosol] + Sucrose [extracellular space] -> Pyruvate [cytosol] + Sucrose 6-phosphate [cytosol]

76. Sulfate transport via ABC system (SULabc), EC 3.6.3.25
   ATP [cytosol] + H2O [cytosol] + Sulfate [extracellular space] -> ADP [cytosol] + H+ [cytosol] + Phosphate [cytosol] + Sulfate [cytosol]
   Genes: WP_050767069.1

77. Taurine transport via ABC system (TAURabc), EC 3.6.3.36
   ATP [cytosol] + H2O [cytosol] + Taurine [extracellular space] -> ADP [cytosol] + H+ [cytosol] + Phosphate [cytosol] + Taurine [cytosol]

78. Thymine transport inout via proton symport (THMt6)
   H+ [extracellular space] + Thymine [extracellular space] <-> H+ [cytosol] + Thymine [cytosol]

79. L threonine reversible transport via proton symport (THRt2r)
   H+ [extracellular space] + L-Threonine [extracellular space] <-> H+ [cytosol] + L-Threonine [cytosol]
   Genes: WP_043794459.1

80. Thiosulfate transport via ABC system (TSULabc), EC 3.6.3.25
   ATP [cytosol] + H2O [cytosol] + Thiosulfate [extracellular space] -> ADP [cytosol] + H+ [cytosol] + Phosphate [cytosol] + Thiosulfate [cytosol]
   Genes: WP_050767069.1

81. Uracil transport in via proton symport (URAt2)
   H+ [extracellular space] + Uracil [extracellular space] -> H+ [cytosol] + Uracil [cytosol]
   Genes: WP_012631001.1 or WP_015938349.1

82. Urate permease (URATEt_1)
   H+ [extracellular space] + Urate [extracellular space] <-> H+ [cytosol] + Urate [cytosol]

83. Xanthine transport in via proton symport (XANt2)
   H+ [extracellular space] + Xanthine [extracellular space] -> H+ [cytosol] + Xanthine [cytosol]
   Genes: WP_015938364.1

84. Xylotriose ABC transport (XYL3abc)
   ATP [cytosol] + H2O [cytosol] + Xylotriose [extracellular space] -> ADP [cytosol] + H+ [cytosol] + Phosphate [cytosol] + Xylotriose [cytosol]

85. D-xylose transport via ABC system (XYLabc)
   ATP [cytosol] + H2O [cytosol] + D-Xylose [extracellular space] -> ADP [cytosol] + H+ [cytosol] + Phosphate [cytosol] + D-Xylose [cytosol]
   Genes: (WP_012630852.1 and WP_012630853.1 and WP_015936425.1) or (WP_015936393.1 and WP_015936394.1 and WP_015936395.1)

86. Xylobiose ABC transport (XYLBabc)
   ATP [cytosol] + H2O [cytosol] + Xylobiose [extracellular space] -> ADP [cytosol] + H+ [cytosol] + Phosphate [cytosol] + Xylobiose [cytosol]

87. D-xylose transport in via proton symport (XYLt2)
   H+ [extracellular space] + D-Xylose [extracellular space] -> H+ [cytosol] + D-Xylose [cytosol]
   Genes: WP_015938618.1

88. Cadminum transport out via antiport (CD2t4)
   Cadmium [cytosol] + H+ [extracellular space] + Potassium [extracellular space] -> H+ [cytosol] + Potassium [cytosol] + Cadmium [extracellular space]
   Genes: WP_015935834.1

89. NAKtr
   Potassium [cytosol] + Sodium [extracellular space] -> Sodium [cytosol] + Potassium [extracellular space]
   Genes: WP_015938812.1

90. Potassium ABC transporter (Kabc), EC 3.6.3.12
   ATP [cytosol] + H2O [cytosol] + Potassium [extracellular space] -> ADP [cytosol] + H+ [cytosol] + Potassium [cytosol] + Phosphate [cytosol]
   Genes: WP_015936908.1 and WP_015936909.1 and WP_015936910.1

91. Potassium transport via uniport (facilitated diffusion) (Kt1)
   Potassium [extracellular space] -> Potassium [cytosol]
   Genes: WP_015937935.1

92. Zinc transport out via antiport (ZN2t4)
   Zinc [cytosol] + H+ [extracellular space] + Potassium [extracellular space] -> H+ [cytosol] + Potassium [cytosol] + Zinc [extracellular space]
   Genes: WP_015935834.1

93. Citrate transport in via Zn complex (CITt15)
   Citrate [extracellular space] + H+ [extracellular space] + Zinc [extracellular space] -> Citrate [cytosol] + H+ [cytosol] + Zinc [cytosol]
   Genes: WP_015936561.1

94. Zinc transport via ABC system (ZNabc), EC 3.6.3.5
   ATP [cytosol] + H2O [cytosol] + Zinc [extracellular space] -> ADP [cytosol] + H+ [cytosol] + Phosphate [cytosol] + Zinc [cytosol]
   Genes: WP_015937551.1 and WP_015937552.1 and WP_015937553.1

95. Citrate transport in via Co complex (CITt13)
   Citrate [extracellular space] + Co2+ [extracellular space] + H+ [extracellular space] -> Citrate [cytosol] + Co2+ [cytosol] + H+ [cytosol]
   Genes: WP_015936561.1

96. Cobalt (Co+2) transport via diffusion (extracellular to cytoplasm) (COBALTt5)
   Co2+ [cytosol] <-> Co2+ [extracellular space]
   Genes: WP_015937740.1

97. Cobalt transport via ABC system (COabc)
   ATP [cytosol] + H2O [cytosol] + Co2+ [extracellular space] -> ADP [cytosol] + Co2+ [cytosol] + H+ [cytosol] + Phosphate [cytosol]
   Genes: WP_015938799.1 and WP_015938800.1

98. Copper transport via ABC system (Cuabc), EC 3.6.3.4
   ATP [cytosol] + H2O [cytosol] + Cu2+ [extracellular space] -> ADP [cytosol] + Cu2+ [cytosol] + H+ [cytosol] + Phosphate [cytosol]
   Genes: WP_015939019.1

99. Copper export via ATPase (Cut1), EC 3.6.3.4
   ATP [cytosol] + Cu2+ [cytosol] + H2O [cytosol] -> ADP [cytosol] + H+ [cytosol] + Phosphate [cytosol] + Cu2+ [extracellular space]
   Genes: WP_015938187.1 or WP_015938866.1 or WP_015939018.1 or WP_015939019.1